(R)-mevalonate biosynthesis in Penicillium antarcticum

Class: Metabolic intermediate biosynthesis. Proteins placed by automatic annotation (unreviewed entries).

Sub-pathway: (R)-mevalonate from acetyl-CoA
Step 3 of 3: hydroxymethylglutaryl-CoA reductase (NADPH) (EC 1.1.1.34). Genes: PENANT_c006G02888 (A0A1V6QDK4)
  (R)-mevalonate + 2 NADP(+) + CoA = (3S)-3-hydroxy-3-methylglutaryl-CoA + 2 NADPH + 2 H(+) [RHEA:15989]
